AGORA2 Dialister succinatiphilus YIT 11850: Glutathione metabolism
Organism: Dialister succinatiphilus YIT 11850
3 reactions and 4 genes.

1. Alanyl Aminopeptidase (Cys-Gly), EC 3.4.11.1, 3.4.11.2, 3.4.11.23, 3.4.13.-, 3.4.13.18
   L-cysteinylglycine + Water => L-cysteine + Glycine  (cytosol)
   Genes: g.27482.CDS.1940 or (g.27482.CDS.215 or g.27482.CDS.1057)
   Rhea 28786; KEGG R00899; MetaNetX MNXR95828

2. Gamma-glutamyltransferase, EC 2.3.2.2
   L-cysteinylglycine + L-glutamate => Reduced glutathione + Water  (cytosol)
   MetaNetX MNXR31648

3. Glutathione Peroxidase, EC 1.11.1.9
   2 Reduced glutathione + Hydrogen peroxide => Oxidized glutathione + 2 Water  (cytosol)
   Genes: g.27482.CDS.1761 or g.27482.CDS.1761
   MetaNetX MNXR2828

Genes: g.27482.CDS.1940, g.27482.CDS.215, g.27482.CDS.1057, g.27482.CDS.1761